Ubiquinone biosynthesis in Agrobacterium bohemicum

Class: Cofactor biosynthesis. Proteins placed by automatic annotation (unreviewed entries).

Member: 4-hydroxybenzoate polyprenyltransferase (EC 2.5.1.39). Genes: ubiA (ATO67_15965, A0A135P956)
  all-trans-octaprenyl diphosphate + 4-hydroxybenzoate = 4-hydroxy-3-(all-trans-octaprenyl)benzoate + diphosphate [RHEA:27782]
Member: 2-methoxy-6-polyprenyl-1,4-benzoquinol methylase (EC 2.1.1.201); demethylmenaquinone methyltransferase (EC 2.1.1.163). Genes: ubiE (ATO67_13185, A0A135NZ73)
  a 2-methoxy-6-(all-trans-polyprenyl)benzene-1,4-diol + S-adenosyl-L-methionine = a 5-methoxy-2-methyl-3-(all-trans-polyprenyl)benzene-1,4-diol + S-adenosyl-L-homocysteine + H(+) [RHEA:28286]
  a 2-demethylmenaquinol + S-adenosyl-L-methionine = a menaquinol + S-adenosyl-L-homocysteine + H(+) [RHEA:42640]
Member: 3-demethylubiquinol 3-O-methyltransferase (EC 2.1.1.64); 2-polyprenyl-6-hydroxyphenol methylase (EC 2.1.1.222). Genes: ubiG (ATO67_08935, A0A135P1L8)
  a 3-demethylubiquinol + S-adenosyl-L-methionine = a ubiquinol + S-adenosyl-L-homocysteine + H(+) [RHEA:44380]
  a 3-(all-trans-polyprenyl)benzene-1,2-diol + S-adenosyl-L-methionine = a 2-methoxy-6-(all-trans-polyprenyl)phenol + S-adenosyl-L-homocysteine + H(+) [RHEA:31411]
Other members. Genes: ATO67_13190 (A0A135NZ47), ATO67_06700 (A0A135P2Y6), ATO67_18385 (A0A135P856)
